L-phenylalanine biosynthesis in Methylomagnum ishizawai

Class: Amino-acid biosynthesis. Proteins placed by automatic annotation (unreviewed entries).

Sub-pathway: phenylpyruvate from prephenate
Step 1 of 1: prephenate dehydratase (EC 4.2.1.51); chorismate mutase (EC 5.4.99.5). Genes: SAMN02949497_2139 (A0A1Y6D339)
  prephenate + H(+) = 3-phenylpyruvate + CO2 + H2O [RHEA:21648]
  chorismate = prephenate [RHEA:13897]
